# Ubiquinone and other terpenoid-quinone biosynthesis - Takifugu rubripes (torafugu)
KEGG pathway tru00130
Organism: Takifugu rubripes (torafugu) (Eukaryotes > Animals > Fishes > other Teleostei)
Projected from a reference pathway through KEGG orthologs, so not all of it need apply to this organism.
Class: Metabolism > Metabolism of cofactors and vitamins

[Ubiquinone biosynthesis, eukaryotes, 4-hydroxybenzoate + polyprenyl-PP => ubiquinone (module M00128, complete in this genome)]
1) 4-Hydroxybenzoate + all-trans-Polyprenyl diphosphate => 4-Hydroxy-3-polyprenylbenzoate. all-trans-Polyprenyl diphosphate + 4-Hydroxybenzoate <=> 4-Hydroxy-3-polyprenylbenzoate + Diphosphate (R05000, EC 2.5.1.39). Catalysed by 4-hydroxybenzoate polyprenyltransferase: coq2 (101074825).
2) 4-Hydroxy-3-polyprenylbenzoate => 3,4-Dihydroxy-5-polyprenylbenzoate. 4-Hydroxy-3-polyprenylbenzoate + 2 Reduced [2Fe-2S] ferredoxin + Oxygen + 2 H+ <=> 3,4-Dihydroxy-5-polyprenylbenzoate + 2 Oxidized [2Fe-2S] ferredoxin + H2O (R08770, EC 1.14.15.45). Catalysed by 4-hydroxy-3-polyprenylbenzoate 5-hydroxylase / 2-methoxy-6-polyprenylphenol 4-hydroxylase: coq6 (101067224).
3) 3,4-Dihydroxy-5-polyprenylbenzoate => 3-Methoxy-4-hydroxy-5-polyprenylbenzoate. 3,4-Dihydroxy-5-polyprenylbenzoate + S-Adenosyl-L-methionine <=> 3-Methoxy-4-hydroxy-5-polyprenylbenzoate + S-Adenosyl-L-homocysteine (R08771, EC 2.1.1.114). Catalysed by polyprenyldihydroxybenzoate methyltransferase / 3-demethylubiquinol 3-O-methyltransferase: coq3 (101068003).
4) 3-Methoxy-4-hydroxy-5-polyprenylbenzoate => 2-Polyprenyl-6-methoxyphenol. 3-Methoxy-4-hydroxy-5-polyprenylbenzoate <=> 2-Polyprenyl-6-methoxyphenol + CO2 (R08772, EC 4.1.1.130). Catalysed by 4-hydroxy-3-methoxy-5-polyprenylbenzoate decarboxylase: coq4 (101079364).
5) 2-Polyprenyl-6-methoxyphenol => 2-Methoxy-6-all-trans-polyprenyl-1,4-benzoquinol. 2-Polyprenyl-6-methoxyphenol + 2 Reduced [2Fe-2S] ferredoxin + Oxygen + 2 H+ <=> 2-Methoxy-6-all-trans-polyprenyl-1,4-benzoquinol + 2 Oxidized [2Fe-2S] ferredoxin + H2O (R13426, EC 1.14.15.46). Catalysed by 4-hydroxy-3-polyprenylbenzoate 5-hydroxylase / 2-methoxy-6-polyprenylphenol 4-hydroxylase: coq6.
6) 2-Methoxy-6-all-trans-polyprenyl-1,4-benzoquinol => 5-Methoxy-2-methyl-3-(all-trans-polyprenyl)benzene-1,4-diol. S-Adenosyl-L-methionine + 2-Methoxy-6-all-trans-polyprenyl-1,4-benzoquinol <=> S-Adenosyl-L-homocysteine + 5-Methoxy-2-methyl-3-(all-trans-polyprenyl)benzene-1,4-diol (R09737, EC 2.1.1.201). Catalysed by 2-methoxy-6-polyprenyl-1,4-benzoquinol methylase: coq5 (101065320).
7) 5-Methoxy-2-methyl-3-(all-trans-polyprenyl)benzene-1,4-diol <=> 2-Polyprenyl-3-methyl-6-methoxy-1,4-benzoquinone. Reaction R13456. No gene is listed for this step.
8) 2-Polyprenyl-3-methyl-6-methoxy-1,4-benzoquinone => 2-Polyprenyl-3-methyl-5-hydroxy-6-methoxy-1,4-benzoquinone. 2-Polyprenyl-3-methyl-6-methoxy-1,4-benzoquinone + NADH + Oxygen <=> 2-Polyprenyl-3-methyl-5-hydroxy-6-methoxy-1,4-benzoquinone + NAD+ + H2O (R13408, EC 1.14.13.253). Catalysed by 3-demethoxyubiquinone 3-hydroxylase (NADH): coq7 (101061366).
9) 2-Polyprenyl-3-methyl-5-hydroxy-6-methoxy-1,4-benzoquinone <=> Ubiquinone. 2-Polyprenyl-3-methyl-5-hydroxy-6-methoxy-1,4-benzoquinone + S-Adenosyl-L-methionine <=> Ubiquinone + S-Adenosyl-L-homocysteine (R08781, EC 2.1.1.64). Catalysed by polyprenyldihydroxybenzoate methyltransferase / 3-demethylubiquinol 3-O-methyltransferase: coq3.

[Further reactions]
- 5-Methoxy-2-methyl-3-(all-trans-polyprenyl)benzene-1,4-diol => 3-Demethylubiquinol. 5-Methoxy-2-methyl-3-(all-trans-polyprenyl)benzene-1,4-diol + Reduced acceptor + Oxygen <=> 3-Demethylubiquinol + Acceptor + H2O (R12067, EC 1.14.99.60). Catalysed by 3-demethoxyubiquinol 3-hydroxylase: coq7.
- Phylloquinol => Vitamin K1 epoxide. Gla protein + Vitamin K1 epoxide + H2O <=> Gla protein precursor + Phylloquinol + CO2 + Oxygen (R05144, EC 4.1.1.90). Catalysed by vitamin K-dependent gamma-carboxylase: ggcx (101067681).
- Vitamin K1 epoxide => Phylloquinone. Phylloquinone + Oxidized dithiothreitol + H2O <=> Vitamin K1 epoxide + Dithiothreitol (R03511, EC 1.17.4.4). Catalysed by vitamin-K-epoxide reductase (warfarin-sensitive): 115248692, vkorc1 (446034), vkorc1l1 (446035).
- Phylloquinone => Phylloquinol. Phylloquinone + NADH + H+ <=> Phylloquinol + NAD+ (R03816, EC 1.6.5.2). Catalysed by NAD(P)H dehydrogenase (quinone): 101071102, nqo1 (101077116).
- Links 2-Polyprenyl-3-methyl-6-methoxy-1,4-benzoquinone and 2-Polyprenyl-3-methyl-5-hydroxy-6-methoxy-1,4-benzoquinone. 2-Polyprenyl-3-methyl-6-methoxy-1,4-benzoquinone + Reduced acceptor + Oxygen <=> 2-Polyprenyl-3-methyl-5-hydroxy-6-methoxy-1,4-benzoquinone + Acceptor + H2O (R08775, EC 1.14.13.-). Catalysed by 3-demethoxyubiquinol 3-hydroxylase: coq7.
- Menaquinol => 2,3-Epoxymenaquinone. 2,3-Epoxymenaquinone + Gla protein + H2O <=> Menaquinol + Gla protein precursor + CO2 + Oxygen (R09991, EC 4.1.1.90). Catalysed by vitamin K-dependent gamma-carboxylase: ggcx.
- 2,3-Epoxymenaquinone => Menaquinone. 2,3-Epoxymenaquinone + Dithiothreitol <=> Menaquinone + Oxidized dithiothreitol + H2O (R09992, EC 1.17.4.4). Catalysed by vitamin-K-epoxide reductase (warfarin-sensitive): 115248692, vkorc1, vkorc1l1.
- Menaquinone => Menaquinol. Menaquinone + H+ + NADH <=> Menaquinol + NAD+ (R02964, EC 1.6.5.2). Catalysed by NAD(P)H dehydrogenase (quinone): 101071102, nqo1.
- L-Tyrosine => 3-(4-Hydroxyphenyl)pyruvate. L-Tyrosine + 2-Oxoglutarate <=> 3-(4-Hydroxyphenyl)pyruvate + L-Glutamate (R00734, EC 2.6.1.5). Catalysed by tyrosine aminotransferase: tat (101067692).
- 3-(4-Hydroxyphenyl)pyruvate => Homogentisate. 3-(4-Hydroxyphenyl)pyruvate + Oxygen <=> Homogentisate + CO2 (R02521, EC 1.13.11.27). Catalysed by 4-hydroxyphenylpyruvate dioxygenase: hpd (101064669), 115252716, 115252718.
- 2-Hexaprenyl-3-methyl-5-hydroxy-6-methoxy-1,4-benzoquinone => Ubiquinone. 2-Hexaprenyl-3-methyl-5-hydroxy-6-methoxy-1,4-benzoquinone + S-Adenosyl-L-methionine <=> Ubiquinone-6 + S-Adenosyl-L-homocysteine (R02175, EC 2.1.1.64). Catalysed by polyprenyldihydroxybenzoate methyltransferase / 3-demethylubiquinol 3-O-methyltransferase: coq3.
- S-Adenosyl-L-methionine + 3-Demethylubiquinone-9 <=> S-Adenosyl-L-homocysteine + Ubiquinone-9 (R07235, EC 2.1.1.64). Catalysed by polyprenyldihydroxybenzoate methyltransferase / 3-demethylubiquinol 3-O-methyltransferase: coq3.
- 2-Polyprenyl-6-methoxyphenol + Oxygen <=> 2-Polyprenyl-6-methoxy-1,4-benzoquinone + H2O (R08773, EC 1.14.13.-). Catalysed by 4-hydroxy-3-polyprenylbenzoate 5-hydroxylase / 2-methoxy-6-polyprenylphenol 4-hydroxylase: coq6.
- 2-Polyprenyl-6-methoxy-1,4-benzoquinone + S-Adenosyl-L-methionine <=> 2-Polyprenyl-3-methyl-6-methoxy-1,4-benzoquinone + S-Adenosyl-L-homocysteine (R08774). Catalysed by 2-methoxy-6-polyprenyl-1,4-benzoquinol methylase: coq5.

[Modules complete in this genome]
- Ubiquinone biosynthesis, eukaryotes, 4-hydroxybenzoate + polyprenyl-PP => ubiquinone (M00128)
